Aminoacyl-tRNA biosynthesis - Oceanimonas sp. GK1
KEGG pathway oce00970
Organism: Oceanimonas sp. GK1 (Prokaryotes > Bacteria > other Gammaproteobacteria > Oceanimonas)
Projected from a reference pathway through KEGG orthologs, so not all of it need apply to this organism.
Class: Genetic Information Processing > Translation

[Reactions]
* L-Tyrosine => L-Tyrosyl-tRNA(Tyr). ATP + L-Tyrosine + tRNA(Tyr) <=> AMP + Diphosphate + L-Tyrosyl-tRNA(Tyr) (R02918, EC 6.1.1.1). Catalysed by tyrosyl-tRNA synthetase: GU3_03880, GU3_06710.
* L-Alanine => L-Alanyl-tRNA. ATP + L-Alanine + tRNA(Ala) <=> AMP + Diphosphate + L-Alanyl-tRNA (R03038, EC 6.1.1.7). Catalysed by alanyl-tRNA synthetase: alaS (GU3_15065).
* L-Arginine => L-Arginyl-tRNA(Arg). ATP + L-Arginine + tRNA(Arg) <=> AMP + Diphosphate + L-Arginyl-tRNA(Arg) (R03646, EC 6.1.1.19). Catalysed by arginyl-tRNA synthetase: argS (GU3_03415).
* L-Asparagine => L-Asparaginyl-tRNA(Asn). ATP + L-Asparagine + tRNA(Asn) <=> AMP + Diphosphate + L-Asparaginyl-tRNA(Asn) (R03648, EC 6.1.1.22). Catalysed by asparaginyl-tRNA synthetase: asnC (GU3_08935).
* L-Cysteine => L-Cysteinyl-tRNA(Cys). ATP + L-Cysteine + tRNA(Cys) <=> AMP + Diphosphate + L-Cysteinyl-tRNA(Cys) (R03650, EC 6.1.1.16). Catalysed by cysteinyl-tRNA synthetase: cysS (GU3_07645).
* L-Glutamine => Glutaminyl-tRNA. ATP + L-Glutamine + tRNA(Gln) <=> AMP + Diphosphate + Glutaminyl-tRNA (R03652, EC 6.1.1.18). Catalysed by glutaminyl-tRNA synthetase: GU3_11235.
* Glycine => Glycyl-tRNA(Gly). ATP + Glycine + tRNA(Gly) <=> AMP + Diphosphate + Glycyl-tRNA(Gly) (R03654, EC 6.1.1.14). Catalysed by glycyl-tRNA synthetase alpha chain: glyQ (GU3_01875); glycyl-tRNA synthetase beta chain: glyS (GU3_01880).
* L-Histidine => L-Histidyl-tRNA(His). ATP + L-Histidine + tRNA(His) <=> AMP + Diphosphate + L-Histidyl-tRNA(His) (R03655, EC 6.1.1.21). Catalysed by histidyl-tRNA synthetase: hisS (GU3_06605).
* L-Isoleucine => L-Isoleucyl-tRNA(Ile). ATP + L-Isoleucine + tRNA(Ile) <=> AMP + Diphosphate + L-Isoleucyl-tRNA(Ile) (R03656, EC 6.1.1.5). Catalysed by isoleucyl-tRNA synthetase: ileS (GU3_04775).
* L-Leucine => L-Leucyl-tRNA. ATP + L-Leucine + tRNA(Leu) <=> AMP + Diphosphate + L-Leucyl-tRNA (R03657, EC 6.1.1.4). Catalysed by leucyl-tRNA synthetase: leuS (GU3_06165).
* L-Lysine => L-Lysyl-tRNA. ATP + L-Lysine + tRNA(Lys) <=> AMP + Diphosphate + L-Lysyl-tRNA (R03658, EC 6.1.1.6). Catalysed by lysyl-tRNA synthetase, class II: lysS (GU3_15400).
* L-Methionine => L-Methionyl-tRNA. ATP + L-Methionine + tRNA(Met) <=> AMP + Diphosphate + L-Methionyl-tRNA (R03659, EC 6.1.1.10). Catalysed by methionyl-tRNA synthetase: metG (GU3_09775).
* L-Methionyl-tRNA + 10-Formyltetrahydrofolate <=> Tetrahydrofolate + N-Formylmethionyl-tRNA (R03940, EC 2.1.2.9). Catalysed by methionyl-tRNA formyltransferase: GU3_00065.
* L-Phenylalanine => L-Phenylalanyl-tRNA(Phe). ATP + L-Phenylalanine + tRNA(Phe) <=> AMP + Diphosphate + L-Phenylalanyl-tRNA(Phe) (R03660, EC 6.1.1.20). Catalysed by phenylalanyl-tRNA synthetase alpha chain: pheS (GU3_10175); phenylalanyl-tRNA synthetase beta chain: pheT (GU3_10180).
* L-Proline => L-Prolyl-tRNA(Pro). ATP + L-Proline + tRNA(Pro) <=> AMP + Diphosphate + L-Prolyl-tRNA(Pro) (R03661, EC 6.1.1.15). Catalysed by prolyl-tRNA synthetase: GU3_12890.
* L-Serine => L-Seryl-tRNA(Ser). ATP + L-Serine + tRNA(Ser) <=> AMP + Diphosphate + L-Seryl-tRNA(Ser) (R03662, EC 6.1.1.11). Catalysed by seryl-tRNA synthetase: GU3_07115.
* L-Threonine => L-Threonyl-tRNA(Thr). ATP + L-Threonine + tRNA(Thr) <=> AMP + Diphosphate + L-Threonyl-tRNA(Thr) (R03663, EC 6.1.1.3). Catalysed by threonyl-tRNA synthetase: thrS (GU3_10155).
* L-Tryptophan => L-Tryptophanyl-tRNA(Trp). ATP + L-Tryptophan + tRNA(Trp) <=> AMP + Diphosphate + L-Tryptophanyl-tRNA(Trp) (R03664, EC 6.1.1.2). Catalysed by tryptophanyl-tRNA synthetase: GU3_14905.
* L-Valine => L-Valyl-tRNA(Val). ATP + L-Valine + tRNA(Val) <=> AMP + Diphosphate + L-Valyl-tRNA(Val) (R03665, EC 6.1.1.9). Catalysed by valyl-tRNA synthetase: valS (GU3_04450).
* L-Aspartate => L-Aspartyl-tRNA(Asp). tRNA(Asp) + L-Aspartate + ATP <=> L-Aspartyl-tRNA(Asp) + Diphosphate + AMP (R05577, EC 6.1.1.12). Catalysed by aspartyl-tRNA synthetase: GU3_12520.
* L-Glutamate => L-Glutamyl-tRNA(Glu). tRNA(Glu) + L-Glutamate + ATP <=> L-Glutamyl-tRNA(Glu) + Diphosphate + AMP (R05578, EC 6.1.1.17). Catalysed by glutamyl-tRNA synthetase: GU3_05545.
* L-Serine => L-Seryl-tRNA(Sec). ATP + L-Serine + tRNA(Sec) <=> AMP + Diphosphate + L-Seryl-tRNA(Sec) (R08218, EC 6.1.1.11). Catalysed by seryl-tRNA synthetase: GU3_07115.

[Other genes on the map]
* GU3_t16086: tRNA-Ala [K14218]
* GU3_t16150: tRNA-Ala [K14218]
* GU3_t16152: tRNA-Ala [K14218]
* GU3_t16154: tRNA-Ala [K14218]
* GU3_t16156: tRNA-Ala [K14218]
* GU3_t16158: tRNA-Ala [K14218]
* GU3_t16094: tRNA-Arg [K14219]
* GU3_t16180: tRNA-Arg [K14219]
* GU3_t16246: tRNA-Arg [K14219]
* GU3_t16252: tRNA-Arg [K14219]
* GU3_t16254: tRNA-Arg [K14219]
* GU3_t16256: tRNA-Arg [K14219]
* GU3_t16212: tRNA-Asn [K14220]
* GU3_t16214: tRNA-Asn [K14220]
* GU3_t16218: tRNA-Asn [K14220]
* GU3_t16106: tRNA-Asp [K14221]
* GU3_t16120: tRNA-Asp [K14221]
* GU3_t16136: tRNA-Asp [K14221]
* GU3_t16172: tRNA-Asp [K14221]
* GU3_t16182: tRNA-Cys [K14222]
* GU3_t16206: tRNA-Cys [K14222]
* GU3_t16160: tRNA-Gln [K14223]
* GU3_t16166: tRNA-Gln [K14223]
* GU3_t16168: tRNA-Gln [K14223]
* GU3_t16084: tRNA-Glu [K14224]
* GU3_t16090: tRNA-Glu [K14224]
* GU3_t16104: tRNA-Glu [K14224]
* GU3_t16118: tRNA-Glu [K14224]
* GU3_t16134: tRNA-Glu [K14224]
* GU3_t16112: tRNA-Gly [K14225]
* GU3_t16140: tRNA-Gly [K14225]
* GU3_t16142: tRNA-Gly [K14225]
* GU3_t16144: tRNA-Gly [K14225]
* GU3_t16146: tRNA-Gly [K14225]
* GU3_t16208: tRNA-Gly [K14225]
* GU3_t16096: tRNA-His [K14226]
* GU3_t16178: tRNA-His [K14226]
* GU3_t16088: tRNA-Ile [K14227]
* GU3_t16148: tRNA-Ile [K14227]
* GU3_t16098: tRNA-Leu [K14228]
* GU3_t16122: tRNA-Leu [K14228]
* GU3_t16124: tRNA-Leu [K14228]
* GU3_t16126: tRNA-Leu [K14228]
* GU3_t16128: tRNA-Leu [K14228]
* GU3_t16162: tRNA-Leu [K14228]
* GU3_t16174: tRNA-Leu [K14228]
* GU3_t16184: tRNA-Leu [K14228]
* GU3_t16220: tRNA-Lys [K14229]
* GU3_t16224: tRNA-Lys [K14229]
* GU3_t16230: tRNA-Lys [K14229]
* GU3_t16236: tRNA-Lys [K14229]
* GU3_t16242: tRNA-Lys [K14229]
* GU3_t16164: tRNA-Met [K14230]
* GU3_t16170: tRNA-Met [K14230]
* GU3_t16176: tRNA-Met [K14230]
* GU3_t16196: tRNA-Met [K14230]
* GU3_t16198: tRNA-Met [K14230]
* GU3_t16200: tRNA-Met [K14230]
* GU3_t16202: tRNA-Met [K14230]
* GU3_t16260: tRNA-Met [K14230]
* GU3_t16130: tRNA-Phe [K14231]
* GU3_t16132: tRNA-Phe [K14231]
* GU3_t16082: tRNA-Pro [K14232]
* GU3_t16100: tRNA-Pro [K14232]
* GU3_t16186: tRNA-Pro [K14232]
* GU3_t16244: tRNA-Pro [K14232]
* GU3_t16188: tRNA-Ser [K14233]
* GU3_t16204: tRNA-Ser [K14233]
* GU3_t16210: tRNA-Ser [K14233]
* GU3_t16216: tRNA-Ser [K14233]
* GU3_t16258: tRNA-Ser [K14233]
* GU3_t16092: tRNA-Thr [K14234]
* GU3_t16108: tRNA-Thr [K14234]
* GU3_t16114: tRNA-Thr [K14234]
* GU3_t16116: tRNA-Trp [K14235]
* GU3_t16138: tRNA-Trp [K14235]
* GU3_t16110: tRNA-Tyr [K14236]
* GU3_t16248: tRNA-Tyr [K14236]
* GU3_t16250: tRNA-Tyr [K14236]
* GU3_t16190: tRNA-Val [K14237]
* GU3_t16192: tRNA-Val [K14237]
* GU3_t16194: tRNA-Val [K14237]
* GU3_t16222: tRNA-Val [K14237]
* GU3_t16226: tRNA-Val [K14237]
* GU3_t16228: tRNA-Val [K14237]
* GU3_t16232: tRNA-Val [K14237]
* GU3_t16234: tRNA-Val [K14237]
* GU3_t16238: tRNA-Val [K14237]
* GU3_t16240: tRNA-Val [K14237]
